EMBL GEMs Streptomyces megasporus NRRL B 16372: Galactose metabolism
Organism: Streptomyces megasporus NRRL B 16372
4 reactions and 2 genes.
The model file names no subsystems; reactions are grouped by the subsystem or pathway that their identifiers have in BiGG, VMH, KEGG or MetaCyc, so a group may be only a fragment of its pathway.

reaction | equation | compartment | EC | gene rule | PMID
GALT: Galactose 1 phosphate uridylyltransferase | Alpha-D-Galactose 1-phosphate + H+ + UTP ⇌ Diphosphate + UDPgalactose | cytosol | 2.7.7.64 | WP_031509283.1 | -
RAFGH: Raffinose galactohydrolase | H2O + Raffinose → D-Galactose + Sucrose | cytosol | 3.2.1.22 | WP_031506142.1 | -
GLCAASE3: Beta-glucuronidase (tryptophanyl) | H2O + Tryptophanyl-beta-D-glucuronide → D-Glucuronate + H+ + L-Tryptophan | cytosol | - | - | -
GLCURT: Glucuronosyltransferase (tryptophanyl) | L-Tryptophan + UDP-D-glucuronate ⇌ UDP + Tryptophanyl-beta-D-glucuronide | cytosol | - | - | -